Photosynthesis > photophosphorylation > photosystem II > assembly > assembly factor (Psb29)
Davidia involucrata, MapMan bin assignment (PLAZA 5.0)

Identifier: 1.1.1.3.10
Parent bin: Photosynthesis > photophosphorylation > photosystem II > assembly

Genes assigned to this bin (2):
- Dinv13829
- Dinv15502
